One subsystem of Gut microbiome atlas model msp_0294, a genome-scale metabolic model of Butyrivibrio sp. CAG:318 (metagenomic species pangenome msp_0294): 3 reactions.
The model file names no subsystems; reactions are grouped by the subsystem or pathway that their identifiers have in BiGG, VMH, KEGG or MetaCyc, so a group may be only a fragment of its pathway.

- H2O + trans-2-Enoyl-OPC8-CoA => 3-Hydroxy-OPC8-CoA in the cytosol. rxn07679 (EC 4.2.1.17, 4.2.1.74), no gene assigned.
- H2O + trans-2-Enoyl-OPC6-CoA => 3-Hydroxy-OPC6-CoA in the cytosol. rxn07683 (EC 4.2.1.17, 4.2.1.74), no gene assigned.
- H2O + trans-2-Enoyl-OPC4-CoA => 3-Hydroxy-OPC4-CoA in the cytosol. rxn07687 (EC 4.2.1.17, 4.2.1.74), no gene assigned.

Subsystem: alpha-Linolenic acid metabolism